Organism: Aliikangiella marina. Proteins placed by automatic annotation (unreviewed entries).

Member: aldose 1-epimerase (EC 5.1.3.3). Genes: FLL45_12940 (A0A545T987)
  alpha-D-glucose = beta-D-glucose [RHEA:10264]

Pathway: hexose metabolism (carbohydrate metabolism) in Aliikangiella marina.
